Organism: Hermetia illucens. Proteins placed by automatic annotation (unreviewed entries).

Sub-pathway: L-serine from 3-phospho-D-glycerate
Step 2 of 3: phosphoserine transaminase (EC 2.6.1.52). Genes: HERILL_LOCUS7813 (A0A7R8UQ95)
  O-phospho-L-serine + 2-oxoglutarate = 3-phosphooxypyruvate + L-glutamate [RHEA:14329]
  4-(phosphooxy)-L-threonine + 2-oxoglutarate = (R)-3-hydroxy-2-oxo-4-phosphooxybutanoate + L-glutamate [RHEA:16573]

Not placed at a step:
Other members. Genes: HERILL_LOCUS11912 (A0A7R8YYV2)

Pathway: L-serine biosynthesis (amino-acid biosynthesis) in Hermetia illucens.
